One subsystem of AGORA2 Staphylococcus succinus SNUC 1280, a genome-scale metabolic model of Staphylococcus succinus SNUC 1280, version 2.01: 23 reactions and 23 genes.

- L-aspartate + ATP => 4-Phospho-L-aspartate + ADP in the cytosol. aspartate kinase, irreversible, encoded by BU060_RS11310 or BU060_RS08010.
- L-Aspartate 4-semialdehyde + NADP+ + phosphate <=> 4-Phospho-L-aspartate + H+ + NADPH in the cytosol. aspartate-semialdehyde dehydrogenase (EC 1.2.1.11), encoded by BU060_RS11315.
- Choline + NAD+ => betaine aldehyde + H+ + NADH in the cytosol. choline dehydrogenase (EC 1.1.1.-, 1.1.1.1), encoded by BU060_RS11735.
- betaine aldehyde + H2O + NAD+ => glycine betaine + 2 H+ + NADH in the cytosol. betaine-aldehyde dehydrogenase (EC 1.2.1.8), encoded by BU060_RS11740.
- betaine aldehyde + H2O + NADP+ => glycine betaine + 2 H+ + NADPH in the cytosol. betaine-aldehyde dehydrogenase (EC 1.2.1.8), encoded by BU060_RS11740.
- L-homoserine + NAD+ <=> L-Aspartate 4-semialdehyde + H+ + NADH in the cytosol. homoserine dehydrogenase (NADH) (EC 1.1.1.3), encoded by BU060_RS08015.
- L-homoserine + NADP+ <=> L-Aspartate 4-semialdehyde + H+ + NADPH in the cytosol. homoserine dehydrogenase (NADPH) (EC 1.1.1.3), encoded by BU060_RS08015.
- ATP + L-homoserine => ADP + H+ + O-phosphonato-L-homoserine(2-) in the cytosol. homoserine kinase (EC 2.7.1.39), encoded by BU060_RS08025.
- H2O + O-phosphonato-L-homoserine(2-) => phosphate + L-threonine in the cytosol. Threonine Synthase (EC 4.2.3.1), encoded by BU060_RS08020.
- NAD+ + L-threonine => L-2-amino-3-oxobutanoic acid + H+ + NADH in the cytosol. L-threonine dehydrogenase (EC 1.1.1.103), encoded by BU060_RS09230.
- L-threonine => 2-Oxobutanoate + Ammonium in the cytosol. L-Threonine Deaminase (EC 4.3.1.19), encoded by BU060_RS11645.
- 3-Phospho-D-glycerate + NAD+ <=> 3-phosphonatooxypyruvate(3-) + H+ + NADH in the cytosol. 3-Phospho-D-glycerateNAD+ 2-oxidoreductase (EC 1.1.1.95), encoded by BU060_RS10345.
- 3-phosphonatooxypyruvate(3-) + L-glutamate => 2-Oxoglutarate + O-Phospho-L-serine in the cytosol. Phosphoserine Transaminase (EC 2.6.1.52), encoded by BU060_RS10340.
- H2O + O-Phospho-L-serine => phosphate + L-serine in the cytosol. Phosphoserine Phosphatase (L-Serine) (EC 3.1.3.3), encoded by BU060_RS10350.
- L-serine + 5,6,7,8-Tetrahydrofolate => Glycine + H2O + 5,10-Methylenetetrahydrofolate in the cytosol. glycine hydroxymethyltransferase, encoded by BU060_RS02395.
- Glycine + H+ + Lipoylprotein => S-Aminomethyldihydrolipoylprotein + CO2 in the cytosol. glycine-cleavage complex (EC 1.4.4.2), encoded by BU060_RS11950 or BU060_RS11945.
- S-Aminomethyldihydrolipoylprotein + 5,6,7,8-Tetrahydrofolate => Dihydrolipolprotein + 5,10-Methylenetetrahydrofolate + Ammonium in the cytosol. glycine cleavage complex (EC 2.1.2.10), encoded by BU060_RS06720 and BU060_RS11940.
- Dihydrolipolprotein + NAD+ => H+ + Lipoylprotein + NADH in the cytosol. glycine-cleavage complex (EC 1.8.1.4), encoded by (BU060_RS06720 and unknown gene) or (BU060_RS11945 and BU060_RS11950 and BU060_RS06720).
- Acetyl-CoA + Glycine => L-2-amino-3-oxobutanoic acid + CoA in the cytosol. glycine C-acetyltransferase irreversible, encoded by BU060_RS01500.
- Pyruvate + L-serine <=> L-alanine + 3-hydroxypyruvate in the cytosol. serine-pyruvate aminotransferase (EC 2.6.1.51), encoded by BU060_RS09885 and BU060_RS09885.
- H+ + 3-hydroxypyruvate + NADH <=> D-glycerate + NAD+ in the cytosol. glycerate dehydrogenase (EC 1.1.1.29), encoded by BU060_RS06590 or BU060_RS04055.
- H+ + 3-hydroxypyruvate + NADPH <=> D-glycerate + NADP+ in the cytosol. Glycerate dehydrogenase (NADP) (EC 1.1.1.79, 1.1.1.81), encoded by BU060_RS06590 or BU060_RS04055.
- D-serine => Ammonium + Pyruvate in the cytosol. d_Serine deaminase (EC 4.3.1.18), encoded by BU060_RS02910.

Subsystem: Glycine, serine, alanine, and threonine metabolism